Riboflavin/FAD biosynthesis in Chloroflexus aggregans DSM 9485

Genome GCF_000021945.1 (Chloroflexota); 8 of 12 orthologous groups present.

- ribA, GTP cyclohydrolase II (COG0807; EC 3.5.4.25): CAGG_RS06445 (WP_012616571.1, 206 aa)
  GTP + 4 H2O = 2,5-diamino-6-hydroxy-4-(5-phosphoribosylamino)-pyrimidine + formate + 2 phosphate + 3 H(+)
- ArfB, 2-amino-5-formylamino-6-ribosylaminopyrimidin-4-one 5'-monophosphate deformylase (COG1402; EC 3.5.1.102): CAGG_RS10860 (WP_015940927.1, 228 aa)
  2-amino-5-formylamino-6-(5-phospho-D-ribosylamino)pyrimidin-4(3H)-one + H2O = 2,5-diamino-6-(1-D-ribosylamino)pyrimidin-4(3H)-one 5'-phosphate + formate + H(+)
- RibD1, Diaminohydroxyphosphoribosylaminopyrimidine deaminase (COG0117; EC 3.5.4.26): CAGG_RS13165 (WP_015941365.1, 409 aa)
  2,5-diamino-6-hydroxy-4-(5-phosphoribosylamino)-pyrimidine + H2O + H(+) = 5-amino-6-(5-phospho-D-ribosylamino)uracil + NH4(+)
- RibD2, 5-amino-6-(5-phosphoribosylamino)uracil reductase (COG1985; EC 1.1.1.193): CAGG_RS06105 (WP_012616504.1, 222 aa), CAGG_RS11070 (WP_015940969.1, 289 aa), CAGG_RS13165 (WP_015941365.1, 409 aa)
  5-amino-6-(5-phospho-D-ribitylamino)uracil + NADP(+) = 5-amino-6-(5-phospho-D-ribosylamino)uracil + NADPH + H(+)
- RibB, 3,4-dihydroxy-2-butanone 4-phosphate synthase (COG0108; EC 4.1.99.12): CAGG_RS13175 (WP_015941367.1, 214 aa)
  D-ribulose 5-phosphate = (2S)-2-hydroxy-3-oxobutyl phosphate + formate + H(+)
- RibE, 6,7-dimethyl-8-ribityllumazine synthase (COG0054; EC 2.5.1.78): CAGG_RS13180 (WP_015941368.1, 168 aa)
  (2S)-2-hydroxy-3-oxobutyl phosphate + 5-amino-6-(D-ribitylamino)uracil = 6,7-dimethyl-8-(1-D-ribityl)lumazine + phosphate + 2 H2O + H(+)
- RibC, Riboflavin synthase (COG0307; EC 2.5.1.9): CAGG_RS13170 (WP_015941366.1, 203 aa)
  2 6,7-dimethyl-8-(1-D-ribityl)lumazine + H(+) = 5-amino-6-(D-ribitylamino)uracil + riboflavin
- RibF1, FAD synthase (COG0196; EC 2.7.7.2): CAGG_RS18745 (WP_015942450.1, 311 aa)
  FMN + ATP + H(+) = FAD + diphosphate
Not found in this genome: gch3 (COG2429), RibCA (COG1731), RifK (COG1339), RibL (COG0615)
